Organism: Citrus clementina
Source: MapMan bin assignment (PLAZA 5.0)

Component (1):
LOC18053932

Component (1):
LOC18047177

MapMan bin: RNA processing > RNA modification > tRNA methylation > TRM8-TRM82 tRNA guanosine-methyltransferase complex
Identifier: 16.5.7.3
Parent bin: RNA processing > RNA modification > tRNA methylation
Child terms with annotated genes: RNA processing > RNA modification > tRNA methylation > TRM8-TRM82 tRNA guanosine-methyltransferase complex > component TRM8 (1); RNA processing > RNA modification > tRNA methylation > TRM8-TRM82 tRNA guanosine-methyltransferase complex > component TRM82 (1)
